# beta-Lactam resistance - Trichophyton benhamiae
KEGG pathway abe01501
Organism: Trichophyton benhamiae (Eukaryotes > Fungi > Ascomycetes > Eurotiomycetes)
Derived from the reference map by orthology, which does not show that the pathway is active here.
Class: Human Diseases > Drug resistance: antimicrobial

## Genes
  ARB_02410: beta-glucosidase [K01207; EC 3.2.1.52]
  ARB_05102: hypothetical protein [K01207; EC 3.2.1.52]
